# Pyrimidine metabolism - Carettochelys insculpta (pitted-shelled turtle)
KEGG pathway ciz00240
Organism: Carettochelys insculpta (pitted-shelled turtle) (Eukaryotes > Animals > Reptiles > Testudines)
Genes are placed on KEGG's reference pathway by orthology. The organism may not use every step.
Only part of this genome's gene assignments is listed here.
Class: Metabolism > Nucleotide metabolism

Pyrimidine degradation, uracil => beta-alanine, thymine => 3-aminoisobutanoate (module M00046, complete in this genome):
Step 1: Uracil <=> 5,6-Dihydrouracil. 5,6-Dihydrouracil + NADP+ <=> Uracil + NADPH + H+ (R00978, EC 1.3.1.2). Catalysed by dihydropyrimidine dehydrogenase (NADP+): DPYD (142017773).
Step 2: 5,6-Dihydrouracil <=> 3-Ureidopropionate. 5,6-Dihydrouracil + H2O <=> 3-Ureidopropionate (R02269, EC 3.5.2.2). Catalysed by dihydropyrimidinase: DPYS (142008471).
Step 3: 3-Ureidopropionate => beta-Alanine. 3-Ureidopropionate + H2O <=> beta-Alanine + CO2 + Ammonia (R00905, EC 3.5.1.6). Catalysed by beta-ureidopropionase: UPB1 (142022562).
Step 4: New starting compound: Thymine <=> (R)-5,6-Dihydrothymine. (R)-5,6-Dihydrothymine + NADP+ <=> Thymine + NADPH + H+ (R01415, EC 1.3.1.2). Catalysed by dihydropyrimidine dehydrogenase (NADP+): DPYD.
Step 5: (R)-5,6-Dihydrothymine <=> (R)-3-Ureidoisobutyrate. (R)-5,6-Dihydrothymine + H2O <=> (R)-3-Ureidoisobutyrate (R03055, EC 3.5.2.2). Catalysed by dihydropyrimidinase: DPYS.
Step 6: (R)-3-Ureidoisobutyrate => (R)-3-Amino-2-methylpropanoate. (R)-3-Ureidoisobutyrate + H2O <=> (R)-3-Amino-2-methylpropanoate + CO2 + Ammonia (R04666, EC 3.5.1.6). Catalysed by beta-ureidopropionase: UPB1.

Pyrimidine deoxyribonucleotide biosynthesis, UDP => dTTP (module M00938, complete in this genome):
Step 1: UDP => dUDP. dUDP + Thioredoxin disulfide + H2O <=> Thioredoxin + UDP (R02018, EC 1.17.4.1). Catalysed by ribonucleoside-diphosphate reductase subunit M1: RRM1 (142003476); ribonucleoside-diphosphate reductase subunit M2: RRM2B (142009179), RRM2 (142010573).
Step 2: dUDP <=> dUTP. ATP + dUDP <=> ADP + dUTP (R02331, EC 2.7.4.6). Catalysed by nucleoside-diphosphate kinase: NME6 (142001537), NME7 (142015903), NME4 (142021616), NME3 (142021909), 142023544, 142023545; adenylate/nucleoside-diphosphate kinase: AK9 (142010700).
Step 3: dUTP => dUMP. dUTP + H2O <=> dUMP + Diphosphate (R02100, EC 3.6.1.23). Catalysed by dUTP diphosphatase: DUT (142019724).
Step 4: dUMP => dTMP. dUMP + 5,10-Methylenetetrahydrofolate <=> Dihydrofolate + dTMP (R02101, EC 2.1.1.45). Catalysed by thymidylate synthase: TYMS (142009384).
Step 5: dTMP => dTDP. ATP + dTMP <=> ADP + dTDP (R02094, EC 2.7.4.9). Catalysed by dTMP kinase: DTYMK (142018725).
Step 6: dTDP <=> dTTP. ATP + dTDP <=> ADP + dTTP (R02093, EC 2.7.4.6). Catalysed by nucleoside-diphosphate kinase: NME6, NME7, NME4, NME3, 142023544, 142023545; adenylate/nucleoside-diphosphate kinase: AK9.

Pyrimidine ribonucleotide biosynthesis, UMP => UDP/UTP,CDP/CTP (module M00052, complete in this genome):
Step 1: UMP <=> UDP. ATP + UMP <=> ADP + UDP (R00158, EC 2.7.4.14). Catalysed by UMP-CMP kinase: CMPK1 (142017822); UMP-CMP kinase 2, mitochondrial: CMPK2 (142010566).
Step 2: UDP <=> UTP. ATP + UDP <=> ADP + UTP (R00156, EC 2.7.4.6). Catalysed by nucleoside-diphosphate kinase: NME6, NME7, NME4, NME3, 142023544, 142023545; adenylate/nucleoside-diphosphate kinase: AK9.
Step 3: UTP => CTP. ATP + UTP + Ammonia <=> ADP + Orthophosphate + CTP (R00571, EC 6.3.4.2). Catalysed by CTP synthase: CTPS1 (142001238), CTPS2 (142012774). Alternatively: ATP + UTP + L-Glutamine + H2O <=> ADP + Orthophosphate + CTP + L-Glutamate (R00573, EC 6.3.4.2). Catalysed by CTP synthase: CTPS1, CTPS2.
Step 4: CTP <=> CDP. ATP + CDP <=> ADP + CTP (R00570, EC 2.7.4.6). Catalysed by nucleoside-diphosphate kinase: NME6, NME7, NME4, NME3, 142023544, 142023545; adenylate/nucleoside-diphosphate kinase: AK9.

Deoxyribonucleotide biosynthesis, ADP/GDP/CDP/UDP => dATP/dGTP/dCTP/dUTP (module M00053, complete in this genome):
Step 1: ADP => dADP. dADP + Thioredoxin disulfide + H2O <=> Thioredoxin + ADP (R02017, EC 1.17.4.1). Catalysed by ribonucleoside-diphosphate reductase subunit M1: RRM1; ribonucleoside-diphosphate reductase subunit M2: RRM2B, RRM2.
Step 2: dADP => dATP. ATP + dADP <=> ADP + dATP (R01137, EC 2.7.4.6). Catalysed by nucleoside-diphosphate kinase: NME6, NME7, NME4, NME3, 142023544, 142023545; adenylate/nucleoside-diphosphate kinase: AK9.
Step 3: New starting compound: GDP => dGDP. dGDP + Thioredoxin disulfide + H2O <=> GDP + Thioredoxin (R02019, EC 1.17.4.1). Catalysed by ribonucleoside-diphosphate reductase subunit M1: RRM1; ribonucleoside-diphosphate reductase subunit M2: RRM2B, RRM2.
Step 4: dGDP => dGTP. ATP + dGDP <=> ADP + dGTP (R01857, EC 2.7.4.6). Catalysed by nucleoside-diphosphate kinase: NME6, NME7, NME4, NME3, 142023544, 142023545; adenylate/nucleoside-diphosphate kinase: AK9.
Step 5: New starting compound: CDP => dCDP. dCDP + Thioredoxin disulfide + H2O <=> Thioredoxin + CDP (R02024, EC 1.17.4.1). Catalysed by ribonucleoside-diphosphate reductase subunit M1: RRM1; ribonucleoside-diphosphate reductase subunit M2: RRM2B, RRM2.
Step 6: dCDP <=> dCTP. ATP + dCDP <=> ADP + dCTP (R02326, EC 2.7.4.6). Catalysed by nucleoside-diphosphate kinase: NME6, NME7, NME4, NME3, 142023544, 142023545; adenylate/nucleoside-diphosphate kinase: AK9.
Step 7: New starting compound: UDP => dUDP. Reaction R02018 (RRM1, RRM2B, RRM2), as in step 1 of module M00938.
Step 8: dUDP <=> dUTP. Reaction R02331 (NME6, NME7, NME4, NME3, 142023544, 142023545, AK9), as in step 2 of module M00938.

De novo pyrimidine biosynthesis, glutamine (+ PRPP) => UMP (module M00051, partly present):
Step 1: L-Glutamine => Carbamoyl phosphate. 2 ATP + L-Glutamine + HCO3- + H2O <=> 2 ADP + Orthophosphate + L-Glutamate + Carbamoyl phosphate (R00575, EC 6.3.5.5). Catalysed by carbamoyl-phosphate synthase / aspartate carbamoyltransferase / dihydroorotase: CAD (142011681).
Step 2: Carbamoyl phosphate => N-Carbamoyl-L-aspartate. Carbamoyl phosphate + L-Aspartate <=> Orthophosphate + N-Carbamoyl-L-aspartate (R01397, EC 2.1.3.2). Catalysed by carbamoyl-phosphate synthase / aspartate carbamoyltransferase / dihydroorotase: CAD.
Step 3: N-Carbamoyl-L-aspartate <=> (S)-Dihydroorotate. (S)-Dihydroorotate + H2O <=> N-Carbamoyl-L-aspartate (R01993, EC 3.5.2.3). Catalysed by carbamoyl-phosphate synthase / aspartate carbamoyltransferase / dihydroorotase: CAD.
Step 4: (S)-Dihydroorotate <=> Orotate. (S)-Dihydroorotate + Quinone <=> Orotate + Hydroquinone (R01868, EC 1.3.5.2). Catalysed by dihydroorotate dehydrogenase: DHODH (142020515).
Step 5: Orotate + 5-Phospho-alpha-D-ribose 1-diphosphate <=> Orotidine 5'-phosphate. Orotidine 5'-phosphate + Diphosphate <=> Orotate + 5-Phospho-alpha-D-ribose 1-diphosphate (R01870, EC 2.4.2.10). Catalysed by uridine monophosphate synthetase: UMPS (142016754).
Step 6: Orotidine 5'-phosphate => UMP. Orotidine 5'-phosphate <=> UMP + CO2 (R00965, EC 4.1.1.23). Catalysed by uridine monophosphate synthetase: UMPS.

Further reactions:
* UMP => Uridine. UMP + H2O <=> Uridine + Orthophosphate (R00963, EC 3.1.3.5). Catalysed by 5'-nucleotidase: NT5C1A (142001190), 142004307, NT5C1B (142011576), 142013936, 142013989, NT5C2 (142015599), NT5M (142021795), NT5C (142023600); 5'-nucleotidase: NT5E (142011457).
* Uridine => UMP. ATP + Uridine <=> ADP + UMP (R00964, EC 2.7.1.48). Catalysed by uridine kinase: 142011685, UCK2 (142017777), UCKL1 (142022412), UCK1 (142024039).
* Uracil <=> Pseudouridine 5'-phosphate. Uracil + D-Ribose 5-phosphate <=> Pseudouridine 5'-phosphate + H2O (R01055, EC 4.2.1.70). Catalysed by pseudouridylate synthase / pseudouridine kinase: 142019875.
* Uridine => UMP. UTP + Uridine <=> UDP + UMP (R00967). Catalysed by uridine kinase: 142011685, UCK2, UCKL1, UCK1.
* Uridine => UMP. GTP + Uridine <=> GDP + UMP (R00968, EC 2.7.1.48). Catalysed by uridine kinase: 142011685, UCK2, UCKL1, UCK1.
* Uridine => UMP. ITP + Uridine <=> IDP + UMP (R00970). Catalysed by uridine kinase: 142011685, UCK2, UCKL1, UCK1.
* Uridine <=> Uracil. Uridine + Orthophosphate <=> Uracil + alpha-D-Ribose 1-phosphate (R01876, EC 2.4.2.3). Catalysed by uridine phosphorylase: UPP1 (142008737), UPP2 (142016807).
* Uridine => UMP. dGTP + Uridine <=> dGDP + UMP (R01880). Catalysed by uridine kinase: 142011685, UCK2, UCKL1, UCK1.
* Uridine => UMP. dTTP + Uridine <=> dTDP + UMP (R02097). Catalysed by uridine kinase: 142011685, UCK2, UCKL1, UCK1.
* Uridine => UMP. dCTP + Uridine <=> dCDP + UMP (R02327). Catalysed by uridine kinase: 142011685, UCK2, UCKL1, UCK1.
* Uridine => UMP. dUTP + Uridine <=> dUDP + UMP (R02332). Catalysed by uridine kinase: 142011685, UCK2, UCKL1, UCK1.
* UDP => UMP. UDP + H2O <=> UMP + Orthophosphate (R00155, EC 3.6.1.5, 3.6.1.6). Catalysed by apyrase: ENTPD3 (142008808), ENTPD1 (142015659), 142023813, ENTPD8 (142024017); ectonucleoside triphosphate diphosphohydrolase 5/6: ENTPD6 (142010778), ENTPD5 (142014358); soluble calcium-activated nucleotidase 1: CANT1 (142023438); ectonucleoside triphosphate diphosphohydrolase 4: ENTPD4 (142004305).
* dUMP => dUDP. ATP + dUMP <=> ADP + dUDP (R02098, EC 2.7.4.9). Catalysed by dTMP kinase: DTYMK.
* dUMP => Deoxyuridine. dUMP + H2O <=> Deoxyuridine + Orthophosphate (R02102, EC 3.1.3.5, 3.1.3.89). Catalysed by 5'-nucleotidase: NT5C1A, 142004307, NT5C1B, 142013936, 142013989, NT5C2, NT5M, NT5C; 5'-deoxynucleotidase: HDDC2 (142011334); 5'-nucleotidase: NT5E.
* Deoxyuridine => dUMP. ATP + Deoxyuridine <=> ADP + dUMP (R02099, EC 2.7.1.21). Catalysed by thymidine kinase: TK2 (142020503), TK1 (142023563).
* Deoxyuridine <=> Uracil. Deoxyuridine + Orthophosphate <=> Uracil + 2-Deoxy-D-ribose 1-phosphate (R02484, EC 2.4.2.3, 2.4.2.4). Catalysed by uridine phosphorylase: UPP1, UPP2; thymidine phosphorylase: TYMP (142007549).
* dTMP => Thymidine. dTMP + H2O <=> Thymidine + Orthophosphate (R01569, EC 3.1.3.5, 3.1.3.89). Catalysed by 5'-nucleotidase: NT5C1A, 142004307, NT5C1B, 142013936, 142013989, NT5C2, NT5M, NT5C; 5'-deoxynucleotidase: HDDC2; 5'-nucleotidase: NT5E.
* Thymidine => dTMP. ATP + Thymidine <=> ADP + dTMP (R01567, EC 2.7.1.21). Catalysed by thymidine kinase: TK2, TK1.
* Thymidine <=> Thymine + 2-Deoxy-D-ribose 1-phosphate. Thymidine + Orthophosphate <=> Thymine + 2-Deoxy-D-ribose 1-phosphate (R01570, EC 2.4.2.4). Catalysed by thymidine phosphorylase: TYMP.
* dTDP => dTMP. dTDP + H2O <=> dTMP + Orthophosphate (R02092, EC 3.6.1.5). Catalysed by apyrase: ENTPD3, ENTPD1, 142023813, ENTPD8.
* dTTP => dTDP. dTTP + H2O <=> dTDP + Orthophosphate (R02095, EC 3.6.1.5). Catalysed by apyrase: ENTPD3, ENTPD1, 142023813, ENTPD8.
* dTTP => dTMP. dTTP + H2O <=> dTMP + Diphosphate (R11323, EC 3.6.1.9, 3.6.1.-). Catalysed by ectonucleotide pyrophosphatase/phosphodiesterase family member 1/3: ENPP1 (142011315), ENPP3 (142011316); putative bifunctional nucleoside triphosphate pyrophosphatase / methyltransferase: ASMTL (142012350).
* UTP => UDP. UTP + H2O <=> UDP + Orthophosphate (R00159, EC 3.6.1.5). Catalysed by apyrase: ENTPD3, ENTPD1, 142023813, ENTPD8.
* UTP => UMP. UTP + H2O <=> UMP + Diphosphate (R00662, EC 3.6.1.9, 3.6.1.-). Catalysed by ectonucleotide pyrophosphatase/phosphodiesterase family member 1/3: ENPP1, ENPP3; putative bifunctional nucleoside triphosphate pyrophosphatase / methyltransferase: ASMTL.
* CTP => CMP. CTP + H2O <=> CMP + Diphosphate (R00515, EC 3.6.1.9, 3.6.1.-). Catalysed by ectonucleotide pyrophosphatase/phosphodiesterase family member 1/3: ENPP1, ENPP3; putative bifunctional nucleoside triphosphate pyrophosphatase / methyltransferase: ASMTL.
* Cytidine => CMP. ATP + Cytidine <=> ADP + CMP (R00513, EC 2.7.1.48). Catalysed by uridine kinase: 142011685, UCK2, UCKL1, UCK1.
* CMP => Cytidine. CMP + H2O <=> Cytidine + Orthophosphate (R00511, EC 3.1.3.5, 3.1.3.91). Catalysed by 5'-nucleotidase: NT5C1A, 142004307, NT5C1B, 142013936, 142013989, NT5C2, NT5M, NT5C; 5'-nucleotidase: NT5E; 7-methylguanosine nucleotidase: NT5C3B (142002754), NT5C3A (142009707).
* Cytidine => CMP. UTP + Cytidine <=> UDP + CMP (R00516). Catalysed by uridine kinase: 142011685, UCK2, UCKL1, UCK1.
* CMP <=> CDP. ATP + CMP <=> ADP + CDP (R00512, EC 2.7.4.14). Catalysed by UMP-CMP kinase: CMPK1; UMP-CMP kinase 2, mitochondrial: CMPK2.
* CDP => CMP. CDP + H2O <=> CMP + Orthophosphate (R00514, EC 3.6.1.5). Catalysed by apyrase: ENTPD3, ENTPD1, 142023813, ENTPD8.
* dCTP => dCMP. dCTP + H2O <=> dCMP + Diphosphate (R01668, EC 3.6.1.12). Catalysed by dCTP diphosphatase: DCTPP1 (142015063).
* dCMP => dUMP. dCMP + H2O <=> dUMP + Ammonia (R01663, EC 3.5.4.12). Catalysed by dCMP deaminase: DCTD (142012057).
* dCMP => Deoxycytidine. dCMP + H2O <=> Deoxycytidine + Orthophosphate (R01664, EC 3.1.3.5, 3.1.3.89). Catalysed by 5'-nucleotidase: NT5C1A, 142004307, NT5C1B, 142013936, 142013989, NT5C2, NT5M, NT5C; 5'-deoxynucleotidase: HDDC2; 5'-nucleotidase: NT5E.
* Deoxycytidine => dCMP. ATP + Deoxycytidine <=> ADP + dCMP (R01666, EC 2.7.1.74). Catalysed by deoxycitidine/deoxyadenosine/deoxyguanosine kinase: DCK (142012185).
* dCMP <=> dCDP. ATP + dCMP <=> ADP + dCDP (R01665, EC 2.7.4.14). Catalysed by UMP-CMP kinase: CMPK1; UMP-CMP kinase 2, mitochondrial: CMPK2.
* 2'-Deoxy-5-hydroxymethylcytidine-5'-diphosphate => 2'-Deoxy-5-hydroxymethylcytidine-5'-triphosphate. 2'-Deoxy-5-hydroxymethylcytidine-5'-diphosphate + ATP <=> 2'-Deoxy-5-hydroxymethylcytidine-5'-triphosphate + ADP (R00139, EC 2.7.4.6). Catalysed by nucleoside-diphosphate kinase: NME6, NME7, NME4, NME3, 142023544, 142023545.
* Deoxycytidine => Deoxyuridine. Deoxycytidine + H2O <=> Deoxyuridine + Ammonia (R02485, EC 3.5.4.5). Catalysed by cytidine deaminase: CDA (142000971); cytidine deaminase: CDADC1 (142009556).
* Cytidine => CMP. GTP + Cytidine <=> GDP + CMP (R00517, EC 2.7.1.48). Catalysed by uridine kinase: 142011685, UCK2, UCKL1, UCK1.
* Cytidine => CMP. dATP + Cytidine <=> dADP + CMP (R01548). Catalysed by uridine kinase: 142011685, UCK2, UCKL1, UCK1.
* Cytidine => Uridine. Cytidine + H2O <=> Uridine + Ammonia (R01878, EC 3.5.4.5). Catalysed by cytidine deaminase: CDA; cytidine deaminase: CDADC1.
* Cytidine => CMP. dGTP + Cytidine <=> dGDP + CMP (R02091). Catalysed by uridine kinase: 142011685, UCK2, UCKL1, UCK1.
* Cytidine => CMP. dCTP + Cytidine <=> dCDP + CMP (R02371). Catalysed by uridine kinase: 142011685, UCK2, UCKL1, UCK1.
* Cytidine => CMP. dUTP + Cytidine <=> dUDP + CMP (R02372). Catalysed by uridine kinase: 142011685, UCK2, UCKL1, UCK1.
* CTP => CDP. CTP + H2O <=> CDP + Orthophosphate (R00569, EC 3.6.1.5). Catalysed by apyrase: ENTPD3, ENTPD1, 142023813, ENTPD8.
* P1,P4-Bis(5'-uridyl) tetraphosphate => UTP. P1,P4-Bis(5'-uridyl) tetraphosphate + H2O <=> UTP + UMP (R00969, EC 3.6.1.17). Catalysed by bis(5'-nucleosidyl)-tetraphosphatase: NUDT2 (142013885).
* Pseudouridine => Pseudouridine 5'-phosphate. ATP + Pseudouridine <=> ADP + Pseudouridine 5'-phosphate (R03315, EC 2.7.1.83). Catalysed by pseudouridylate synthase / pseudouridine kinase: 142019875.

Modules complete in this genome:
* Pyrimidine degradation, uracil => beta-alanine, thymine => 3-aminoisobutanoate (M00046)
* Pyrimidine ribonucleotide biosynthesis, UMP => UDP/UTP,CDP/CTP (M00052)
* Deoxyribonucleotide biosynthesis, ADP/GDP/CDP/UDP => dATP/dGTP/dCTP/dUTP (M00053)
* Pyrimidine deoxyribonucleotide biosynthesis, UDP => dTTP (M00938)
